Pinene, camphor and geraniol degradation - Pandoraea faecigallinarum
KEGG pathway pfg00907
Organism: Pandoraea faecigallinarum (Prokaryotes > Bacteria > Betaproteobacteria > Pandoraea)
The steps and any description are KEGG's general ones. This genome's genes are matched to them by orthology.
Class: Metabolism > Metabolism of terpenoids and polyketides

[Reactions]
* 3-Hydroxy-3-(4-methylpent-3-en-1-yl)glutaryl-CoA => 7-Methyl-3-oxo-6-octenoyl-CoA. 3-Hydroxy-3-(4-methylpent-3-en-1-yl)glutaryl-CoA <=> 7-Methyl-3-oxo-6-octenoyl-CoA + Acetate (R08090, EC 4.1.3.4). Catalysed by hydroxymethylglutaryl-CoA lyase: AB870_13290.
* 7-Methyl-3-oxo-6-octenoyl-CoA => 5-Methylhex-4-enoyl-CoA. 7-Methyl-3-oxo-6-octenoyl-CoA + CoA <=> 5-Methylhex-4-enoyl-CoA + Acetyl-CoA (R08091, EC 2.3.1.16). Catalysed by acetyl-CoA acyltransferase: AB870_15405, AB870_22475.
* (2E)-5-Methylhexa-2,4-dienoyl-CoA => 3-Hydroxy-5-methylhex-4-enoyl-CoA. (2E)-5-Methylhexa-2,4-dienoyl-CoA + H2O <=> 3-Hydroxy-5-methylhex-4-enoyl-CoA (R08093, EC 4.2.1.17). Catalysed by enoyl-CoA hydratase: AB870_08675.
* 5-Methyl-3-oxo-4-hexenoyl-CoA => 3-Methylcrotonyl-CoA. 5-Methyl-3-oxo-4-hexenoyl-CoA + CoA <=> 3-Methylcrotonyl-CoA + Acetyl-CoA (R08095, EC 2.3.1.16). Catalysed by acetyl-CoA acyltransferase: AB870_15405, AB870_22475.
* cis-2-Methyl-5-isopropylhexa-2,5-dienoyl-CoA => 3-Hydroxy-2,6-dimethyl-5-methylene-heptanoyl-CoA. cis-2-Methyl-5-isopropylhexa-2,5-dienoyl-CoA + H2O <=> 3-Hydroxy-2,6-dimethyl-5-methylene-heptanoyl-CoA (R06411, EC 4.2.1.17). Catalysed by enoyl-CoA hydratase: AB870_08675.
* trans-2-Methyl-5-isopropylhexa-2,5-dienoyl-CoA => 3-Hydroxy-2,6-dimethyl-5-methylene-heptanoyl-CoA. trans-2-Methyl-5-isopropylhexa-2,5-dienoyl-CoA + H2O <=> 3-Hydroxy-2,6-dimethyl-5-methylene-heptanoyl-CoA (R06412, EC 4.2.1.17). Catalysed by enoyl-CoA hydratase: AB870_08675.

[Compounds on the reference map, across all species]
Acetyl-CoA; 2-Methylpropanoyl-CoA; (+)-Camphor; (-)-Camphor; 3-(4-Methylpent-3-en-1-yl)pent-2-enedioyl-CoA; Geranial; Geraniol; Geranoyl-CoA; alpha-Pinene-oxide; 5-Oxo-1,2-campholide; (+)-Bornane-2,5-dione; 3-Methylcrotonyl-CoA; (+)-exo-5-Hydroxycamphor; (Z)-2-Methyl-5-isopropylhexa-2,5-dienal; 3-Hydroxy-3-(4-methylpent-3-en-1-yl)glutaryl-CoA; [(1R)-2,2,3-Trimethyl-5-oxocyclopent-3-enyl]acetyl-CoA; cis-Citral; (R)-(+)-Citronellal; beta-Citronellol; Nerol; alpha-Pinene; Pinocarvone; (S)-(-)-Citronellal; (-)-Citronellol; Myrtenol; Myrtenal; Myrtenic acid; Pinocarveol; trans-2-Methyl-5-isopropylhexa-2,5-dienal; trans-2-Methyl-5-isopropylhexa-2,5-dienoic acid; cis-2-Methyl-5-isopropylhexa-2,5-dienoic acid; trans-2-Methyl-5-isopropylhexa-2,5-dienoyl-CoA; cis-2-Methyl-5-isopropylhexa-2,5-dienoyl-CoA; 3-Hydroxy-2,6-dimethyl-5-methylene-heptanoyl-CoA; 2,6-Dimethyl-5-methylene-3-oxo-heptanoyl-CoA; 3-Isopropylbut-3-enoyl-CoA; 3-Isopropyl-3-butenoic acid; Geranic acid; Citronellate; Citronellyl-CoA; trans-Geranyl-CoA; 7-Methyl-3-oxo-6-octenoyl-CoA; (2E)-5-Methylhexa-2,4-dienoyl-CoA; 3-Hydroxy-5-methylhex-4-enoyl-CoA; 5-Methylhex-4-enoyl-CoA; 5-Methyl-3-oxo-4-hexenoyl-CoA; [(1R)-2,2,3-Trimethyl-5-oxocyclopent-3-enyl]acetate; Bornane-2,6-dione; [(2R)-3,3,4-Trimethyl-6-oxo-3,6-dihydro-1H-pyran-2-yl]acetyl-CoA; (+)-6-exo-Hydroxycamphor; (+)-6-endo-Hydroxycamphor; [(1S)-4-Hydroxy-2,2,3-trimethylcyclopent-3-enyl]acetate; (-)-Bornane-2,5-dione; (-)-5-Oxo-1,2-campholide; (-)-3-exo-Hydroxycamphor

[Related pathways]
* Valine, leucine and isoleucine degradation
